AGORA2 Oceanobacillus massiliensis str N diop: Citric acid cycle
Organism: Oceanobacillus massiliensis str N diop
19 reactions and 14 genes.
Reactions are grouped by the subsystem they have in other AGORA2 strains.

1. aconitase (half-reaction A, Citrate hydro-lyase), EC 4.2.1.3
   Citrate <-> cis-Aconitate + H2O  (cytoplasm)
   Genes: OMHG_RS05770 and OMHG_RS05770

2. aconitase (half-reaction B, Isocitrate hydro-lyase), EC 4.2.1.3
   cis-Aconitate + H2O <-> Isocitrate  (cytoplasm)
   Genes: OMHG_RS05770 and OMHG_RS05770

3. Oxaloacetate synthase, reversible, EC 2.3.3.1, 2.3.3.3, 4.1.3.7
   Citrate + CoA + H+ <-> Acetyl-CoA + H2O + Oxaloacetate  (cytoplasm)
   Genes: OMHG_RS12110

4. Malate Dehydrogenase, EC 1.1.1.299, 1.1.1.37
   L-malate + NAD+ <-> H+ + NADH + Oxaloacetate  (cytoplasm)
   Genes: OMHG_RS12100

5. phosphoenolpyruvate carboxykinase, EC 4.1.1.49
   ATP + Oxaloacetate <-> ADP + CO2 + Phosphoenolpyruvate  (cytoplasm)
   Genes: OMHG_RS00355

6. succinate dehyrdogenase, EC 1.3.99.1
   FADH2 + Ubiquinone-8 <-> FAD + Ubiquinol-8  (cytoplasm)
   Genes: (OMHG_RS11860 and OMHG_RS11865) or OMHG_RS11870

7. 3-Carboxy-1-hydroxypropyl-ThPP:lipoamide, EC 1.2.4.2
   3-Carboxy-1-hydroxypropyl-ThPP + lipoamide <-> S-Succinyldihydrolipoamide + Thiamine diphosphate  (cytoplasm)
   Genes: OMHG_RS08880

8. 2-oxoglutarate dehydrogenase, EC 1.2.4.2
   2-Oxoglutarate + H+ + Thiamine diphosphate -> 3-Carboxy-1-hydroxypropyl-ThPP + CO2  (cytoplasm)
   Genes: OMHG_RS08880

9. fumarate reductase, EC 1.3.99.1
   Fumarate + Menaquinol 8 -> Menaquinone 8 + Succinate  (cytoplasm)
   Genes: OMHG_RS11865 or (unknown gene and OMHG_RS11870 and OMHG_RS13370 and unknown genes or (OMHG_RS11860 and OMHG_RS11865)

10. Malate dehydrogenase (menaquinone 8 as acceptor), EC 1.1.5.4
   L-malate + Menaquinone 8 -> Menaquinol 8 + Oxaloacetate  (cytoplasm)
   Genes: OMHG_RS04645

11. succinate dehydrogenase, EC 1.3.5.2
   FAD + Succinate <-> FADH2 + Fumarate  (cytoplasm)
   Genes: (OMHG_RS11865 and OMHG_RS11860 and OMHG_RS11870) or OMHG_RS13370

12. fumarate reductase, EC 1.3.99.1
   2-Demethylmenaquinol 8 + Fumarate -> 2-Demethylmenaquinone 8 + Succinate  (cytoplasm)
   Genes: OMHG_RS11865 or (unknown gene and OMHG_RS11870 and OMHG_RS13370 and unknown genes or (OMHG_RS11860 and OMHG_RS11865)

13. succinate dehydrogenase (irreversible), EC 1.3.5.2
   Ubiquinone-8 + Succinate -> Fumarate + Ubiquinol-8  (cytoplasm)
   Genes: OMHG_RS11865 or unknown genes and OMHG_RS13370 and OMHG_RS11870 and unknown gene) or (OMHG_RS11865 and OMHG_RS11860)

14. fumarate reductase, EC 1.3.99.1
   Fumarate + Ubiquinol-8 -> Ubiquinone-8 + Succinate  (cytoplasm)

15. succinyl-CoA synthetase (ADP-forming), EC 6.2.1.5
   ATP + CoA + Succinate <-> ADP + phosphate + Succinyl-CoA  (cytoplasm)
   Genes: OMHG_RS06405 and OMHG_RS06400

16. succinyl-CoA:enzyme N6-(dihydrolipoyl)lysine S-succinyltransferase, irreversible
   dihydrolipoamide + Succinyl-CoA -> S-Succinyldihydrolipoamide + CoA  (cytoplasm)
   Genes: OMHG_RS08875

17. Fumarase, EC 4.2.1.2
   Fumarate + H2O <-> L-malate  (cytoplasm)
   Genes: OMHG_RS08710

18. (S)-Malate:FAD oxidoreductase, irreversible
   FAD + L-malate -> FADH2 + Oxaloacetate  (cytoplasm)
   Genes: OMHG_RS04645

19. Malate dehydrogenase (ubiquinone 8 as acceptor), EC 1.1.5.4
   L-malate + Ubiquinone-8 -> Oxaloacetate + Ubiquinol-8  (cytoplasm)
   Genes: OMHG_RS04645

Genes: OMHG_RS08880, OMHG_RS05770, OMHG_RS11865, OMHG_RS11870, OMHG_RS13370, OMHG_RS11860, OMHG_RS08710, OMHG_RS04645, OMHG_RS12100, OMHG_RS12110, OMHG_RS00355, OMHG_RS06405, OMHG_RS06400, OMHG_RS08875